Carotenoid biosynthesis in Anolis carolinensis
Subsystem of Path2Models BMID000000141339, a genome-scale metabolic model of Anolis carolinensis. It holds 1 reaction and 1 gene.
The model assigns no subsystems; reactions are grouped by the KEGG pathway of their KEGG reaction, so a group may be only a fragment of its pathway. Arrows are two-way because the pipeline did not curate directions.

1. farnesyl-diphosphate:farnesyl-diphosphate farnesyltransferase, EC 2.5.1.-, 2.5.1.103, 2.5.1.21, 2.5.1.96
   2 Farnesyl diphosphate <-> diphosphate(3-) + presqualene diphosphate  (intracellular)
   Genes: LOC100560926